Polypeptide chain elongation in Psilocybe cyanescens

Class: Protein biosynthesis. Proteins placed by automatic annotation (unreviewed entries).

Member. Genes: CVT25_008315 (A0A409WUZ7)
  ATP + H2O = ADP + phosphate + H(+) [RHEA:13065]
Other members. Genes: MEF1 (CVT25_006871, A0A409XU41)
